Solute transport > carrier-mediated transport > APC superfamily > metal cation transporter (NRAMP)
Anthoceros agrestis, MapMan bin assignment (PLAZA 5.0)

Identifier: 24.2.3.10
Parent bin: Solute transport > carrier-mediated transport > APC superfamily

Genes assigned to this bin (3):
- AagrBONN_evm.TU.Sc2ySwM_368.249
- AagrBONN_evm.TU.Sc2ySwM_362.518
- AagrBONN_evm.TU.Sc2ySwM_228.3280
